Thiamine metabolism in Vibrio splendidus
Subsystem of Vibrio_splendidus_S52_bc47__testmultiplegenomes_RAST_fbamodel_SEED_model (TheMEMOLab/SalmonMicrobialGenomeAtlas_SMGA), a genome-scale metabolic model of Vibrio splendidus. It holds 10 reactions and 9 genes.
The model file names no subsystems; reactions are grouped by the subsystem or pathway that their identifiers have in BiGG, VMH, KEGG or MetaCyc, so a group may be only a fragment of its pathway.

- H2O + Thiamin → H+ + Toxopyrimidine + 4-Methyl-5--2-hydroxyethyl-thiazole in the cytosol_0. Thiamin hydrolase (EC 3.5.99.2), encoded by Vibrio_splendidus_S52_bc47__testmultiplegenomes.RAST.CDS.3779.
- ATP + Toxopyrimidine → ADP + H+ + 4-Amino-5-phosphomethyl-2-methylpyrimidine in the cytosol_0. ATP:4-amino-5-hydroxymethyl-2-methylpyrimidine 5-phosphotransferase (EC 2.7.1.49), encoded by Vibrio_splendidus_S52_bc47__testmultiplegenomes.RAST.CDS.3783.
- ATP + H+ + 4-Amino-5-phosphomethyl-2-methylpyrimidine → ADP + 4-Amino-2-methyl-5-diphosphomethylpyrimidine in the cytosol_0. ATP:4-amino-2-methyl-5-phosphomethylpyrimidine phosphotransferase (EC 2.7.4.7), encoded by Vibrio_splendidus_S52_bc47__testmultiplegenomes.RAST.CDS.3783.
- 4-Methyl-5--2-phosphoethyl-thiazole + 4-Amino-2-methyl-5-diphosphomethylpyrimidine → PPi + Thiamine phosphate in the cytosol_0. 2 methyl 4 amino 5 hydroxymethylpyrimidine diphosphate 4 methyl 5 2 phosphoethyl thiazole 2 methyl 4 aminopyridine 5 methenyltransferase (EC 2.5.1.3), encoded by Vibrio_splendidus_S52_bc47__testmultiplegenomes.RAST.CDS.3776 or Vibrio_splendidus_S52_bc47__testmultiplegenomes.RAST.CDS.1113.
- ATP + H+ + Thiamine phosphate → ADP + TPP in the cytosol_0. ATP:thiamin-phosphate phosphotransferase (EC 2.7.4.16), encoded by Vibrio_splendidus_S52_bc47__testmultiplegenomes.RAST.CDS.1736.
- 2 H+ + 4-Amino-2-methyl-5-diphosphomethylpyrimidine + 2-(2-Carboxy-4-methylthiazol-5-yl)ethyl phosphate → CO2 + PPi + Thiamine phosphate in the cytosol_0. thiamine phosphate diphosphorylase (EC 2.5.1.3), encoded by Vibrio_splendidus_S52_bc47__testmultiplegenomes.RAST.CDS.1113 or Vibrio_splendidus_S52_bc47__testmultiplegenomes.RAST.CDS.3776.
- S-Adenosyl-L-methionine + AIR ⇌ Formate + L-Methionine + H+ + CO + 4-Amino-5-phosphomethyl-2-methylpyrimidine + 5'-Deoxyadenosine in the cytosol_0. thiC gene name (EC 4.1.99.17), encoded by Vibrio_splendidus_S52_bc47__testmultiplegenomes.RAST.CDS.1112.
- ATP + 4-Methyl-5--2-hydroxyethyl-thiazole → ADP + H+ + 4-Methyl-5--2-phosphoethyl-thiazole in the cytosol_0. ATP:4-methyl-5-(2-hydroxyethyl)-thiazole 2-phosphotransferase (EC 2.7.1.50), encoded by Vibrio_splendidus_S52_bc47__testmultiplegenomes.RAST.CDS.3778.
- Pyruvate + H+ + Glyceraldehyde3-phosphate → CO2 + 1-deoxy-D-xylulose5-phosphate in the cytosol_0. 1-Deoxy-D-xylulose-5-phosphate pyruvate-lyase (carboxylating) (EC 2.2.1.7), encoded by Vibrio_splendidus_S52_bc47__testmultiplegenomes.RAST.CDS.1739.
- ATP + Thiamin → ADP + H+ + Thiamine phosphate in the cytosol_0. ATP:thiamine phosphotransferase (EC 2.7.1.89), encoded by Vibrio_splendidus_S52_bc47__testmultiplegenomes.RAST.CDS.6.

Genes: Vibrio_splendidus_S52_bc47__testmultiplegenomes.RAST.CDS.3776, Vibrio_splendidus_S52_bc47__testmultiplegenomes.RAST.CDS.1113, Vibrio_splendidus_S52_bc47__testmultiplegenomes.RAST.CDS.3783, Vibrio_splendidus_S52_bc47__testmultiplegenomes.RAST.CDS.3779, Vibrio_splendidus_S52_bc47__testmultiplegenomes.RAST.CDS.1739, Vibrio_splendidus_S52_bc47__testmultiplegenomes.RAST.CDS.3778, Vibrio_splendidus_S52_bc47__testmultiplegenomes.RAST.CDS.1736, Vibrio_splendidus_S52_bc47__testmultiplegenomes.RAST.CDS.6, Vibrio_splendidus_S52_bc47__testmultiplegenomes.RAST.CDS.1112